MapMan bin: Cell wall organisation > sporopollenin > biosynthesis > transcriptional regulator (MS1)
Species: Aquilegia oxysepala
Database: MapMan bin assignment (PLAZA 5.0)
Identifier: 21.8.1.1
Parent bin: Cell wall organisation > sporopollenin > biosynthesis

Genes assigned to this bin (1):
- Aqoxy3G03998
